Gemmobacter-aquarius (paromita98/RECONSTRUCTION-OF-GENOME-SCALE-METABOLIC-MODEL): SO4ASSIM-PWY2
Organism: Paragemmobacter aquarius
10 reactions and 1 gene.

1. ATP:sulfate adenylyltransferase (rxn00379_c0), EC 2.7.7.4
   ATP + Sulfate ⇌ PPi + APS  (cytosol)
   Genes: NZ_CP028918_1_3288138_3289211

2. ATP:adenylylsulfate 3'-phosphotransferase (rxn00361_c0), EC 2.7.1.25
   ATP + APS → H+ + ADP + 3-phosphoadenylylsulfate  (cytosol)

3. 3'-Phospho-5'-adenylyl sulfate 3'-phosphohydrolase (rxn00360_c0), EC 3.1.3.7
   H2O + 3-phosphoadenylylsulfate → Phosphate + APS  (cytosol)

4. adenosine 3',5'-bisphosphate,sulfite:oxidized-thioredoxin oxidoreductase (3'-phosphoadenosine-5'-phosphosulfate -forming) (rxn05239_c0), EC 1.8.4.8
   3-phosphoadenylylsulfate + trdrd → H+ + Adenosine 3-5-bisphosphate + Sulfite + trdox  (cytosol)

5. Adenosine 3',5'-bisphosphate 3'-phosphohydrolase (rxn00137_c0), EC 3.1.3.7
   H2O + Adenosine 3-5-bisphosphate → Phosphate + AMP  (cytosol)

6. hydrogen-sulfide:NADP+ oxidoreductase (rxn00623_c0), EC 1.8.1.2
   3 H+ + 3 NADPH + Sulfite → 3 H2O + 3 NADP + H2S  (cytosol)

7. phosphoadenylyl-sulfate reductase (glutaredoxin) (rxn09069_c0), EC 1.8.4.8
   3-phosphoadenylylsulfate + glutaredoxin (reduced) → H+ + Adenosine 3-5-bisphosphate + Sulfite + glutaredoxin (oxidized)  (cytosol)

8. Hydrogen selenide:NADP+ oxidoreductase (rxn02570_c0), EC 1.8.1.2
   3 H2O + 4 NADP + Selenide ⇌ 2 H+ + 4 NADPH + Selenite  (cytosol)

9. ATP:selenate adenylyltransferase (rxn03373_c0), EC 2.7.7.4
   ATP + Selenate → PPi + H+ + Adenylylselenate  (cytosol)
   Genes: NZ_CP028918_1_3288138_3289211

10. ATP:adenylylsulfate 3'-phosphotransferase (rxn03372_c0), EC 2.7.1.25
   ATP + Adenylylselenate → H+ + ADP + 3'-Phosphoadenylylselenate  (cytosol)